# MLOC_66843 targets

Organism: Hordeum vulgare
Source: PlantRegMap
Method: promoter scan with the factor's binding motif, no further support

Genes with the motif in their promoter (2347):
MLOC_10012, MLOC_10043, MLOC_10044, MLOC_10067, MLOC_10075, MLOC_10117, MLOC_10126, MLOC_10137, MLOC_10139, MLOC_10168, MLOC_10170, MLOC_10174, MLOC_10177, MLOC_10279, MLOC_10316, MLOC_10377, MLOC_10528, MLOC_10539, MLOC_10574, MLOC_10581, MLOC_10586, MLOC_1061, MLOC_10643, MLOC_10644, MLOC_10656,
MLOC_10699, MLOC_10725, MLOC_10735, MLOC_10762, MLOC_10781, MLOC_10839, MLOC_10840, MLOC_10911, MLOC_10933, MLOC_10962, MLOC_1104, MLOC_11096, MLOC_11125, MLOC_11130, MLOC_11142, MLOC_11149, MLOC_11152, MLOC_11169, MLOC_11207, MLOC_11235, MLOC_11248, MLOC_11274, MLOC_11292, MLOC_11341, MLOC_11436,
MLOC_11451, MLOC_11457, MLOC_11474, MLOC_11479, MLOC_11498, MLOC_11523, MLOC_11548, MLOC_11562, MLOC_11570, MLOC_11586, MLOC_116, MLOC_11605, MLOC_11606, MLOC_11615, MLOC_11663, MLOC_11707, MLOC_11709, MLOC_11730, MLOC_11743, MLOC_11744, MLOC_11779, MLOC_11785, MLOC_11786, MLOC_1181, MLOC_11818,
MLOC_11874, MLOC_11884, MLOC_11918, MLOC_11920, MLOC_11941, MLOC_11971, MLOC_11974, MLOC_11977, MLOC_11993, MLOC_12009, MLOC_12017, MLOC_12052, MLOC_1207, MLOC_12097, MLOC_12106, MLOC_12146, MLOC_12185, MLOC_12194, MLOC_12202, MLOC_12203, MLOC_12225, MLOC_12242, MLOC_12285, MLOC_12286, MLOC_12406,
MLOC_12418, MLOC_12468, MLOC_12470, MLOC_12495, MLOC_12521, MLOC_12524, MLOC_12628, MLOC_12630, MLOC_12654, MLOC_12655, MLOC_1266, MLOC_12680, MLOC_12712, MLOC_12744, MLOC_12796, MLOC_1282, MLOC_12844, MLOC_12900, MLOC_12962, MLOC_12963, MLOC_13015, MLOC_13033, MLOC_13035, MLOC_13072, MLOC_13086,
MLOC_13099, MLOC_13115, MLOC_13146, MLOC_13165, MLOC_13187, MLOC_13188, MLOC_13196, MLOC_13207, MLOC_13304, MLOC_13339, MLOC_13368, MLOC_13370, MLOC_13376, MLOC_13403, MLOC_13446, MLOC_13452, MLOC_13480, MLOC_13484, MLOC_13495, MLOC_13500, MLOC_13506, MLOC_13572, MLOC_13576, MLOC_13597, MLOC_13622,
MLOC_13679, MLOC_13695, MLOC_13723, MLOC_13819, MLOC_13831, MLOC_13849, MLOC_13936, MLOC_14090, MLOC_14097, MLOC_14107, MLOC_14148, MLOC_14153, MLOC_14161, MLOC_14162, MLOC_14183, MLOC_14209, MLOC_14248, MLOC_14249, MLOC_14271, MLOC_14289, MLOC_14296, MLOC_14311, MLOC_14345, MLOC_14357, MLOC_14370,
MLOC_14390, MLOC_14398, MLOC_14407, MLOC_1442, MLOC_14423, MLOC_14489, MLOC_14530, MLOC_14580, MLOC_14744, MLOC_14775, MLOC_14844, MLOC_14945, MLOC_14954, MLOC_1496, MLOC_15021, MLOC_15034, MLOC_15065, MLOC_15082, MLOC_1509, MLOC_15093, MLOC_15148, MLOC_15154, MLOC_15155, MLOC_15173, MLOC_15202,
MLOC_15224, MLOC_15266, MLOC_15276, MLOC_1529, MLOC_15300, MLOC_15316, MLOC_15333, MLOC_15340, MLOC_15369, MLOC_15404, MLOC_15446, MLOC_15455, MLOC_15462, MLOC_15467, MLOC_15470, MLOC_15501, MLOC_15574, MLOC_15608, MLOC_15633, MLOC_15680, MLOC_15691, MLOC_15697, MLOC_15713, MLOC_15718, MLOC_15768,
MLOC_15858, MLOC_15884, MLOC_15900, MLOC_15954, MLOC_16004, MLOC_16007, MLOC_16016, MLOC_16055, MLOC_16125, MLOC_16173, MLOC_16240, MLOC_16273, MLOC_16284, MLOC_16344, MLOC_16392, MLOC_16402, MLOC_16403, MLOC_16408, MLOC_16481, MLOC_16514, MLOC_16577, MLOC_16579, MLOC_16719, MLOC_16737, MLOC_16761,
MLOC_16818, MLOC_16821, MLOC_16842, MLOC_16853, MLOC_16918, MLOC_16945, MLOC_17010, MLOC_17012, MLOC_17018, MLOC_17022, MLOC_1705, MLOC_17050, MLOC_17064, MLOC_17077, MLOC_17093, MLOC_17140, MLOC_17150, MLOC_17189, MLOC_17191, MLOC_17210, MLOC_17211, MLOC_17297, MLOC_17300, MLOC_17320, MLOC_17389,
MLOC_17399, MLOC_1740, MLOC_17405, MLOC_17414, MLOC_17417, MLOC_17450, MLOC_17470, MLOC_17517, MLOC_17518, MLOC_17519, MLOC_17532, MLOC_17564, MLOC_17599, MLOC_17603, MLOC_17615, MLOC_17627, MLOC_17630, MLOC_17646, MLOC_17650, MLOC_17684, MLOC_17700, MLOC_17764, MLOC_17775, MLOC_17791, MLOC_17847,
MLOC_17858, MLOC_17860, MLOC_17866, MLOC_17883, MLOC_1790, MLOC_17932, MLOC_17982, MLOC_17990, MLOC_18004, MLOC_18092, MLOC_18099, MLOC_18160, MLOC_18182, MLOC_18184, MLOC_18188, MLOC_18223, MLOC_18257, MLOC_18267, MLOC_18280, MLOC_18305, MLOC_18320, MLOC_18340, MLOC_18399, MLOC_18401, MLOC_18451,
MLOC_18476, MLOC_18513, MLOC_18515, MLOC_18560, MLOC_18586, MLOC_18587, MLOC_18610, MLOC_18719, MLOC_18736, MLOC_18750, MLOC_18763, MLOC_18813, MLOC_18865, MLOC_18906, MLOC_18909, MLOC_18924, MLOC_18929, MLOC_18940, MLOC_18972, MLOC_18997, MLOC_19022, MLOC_19040, MLOC_19124, MLOC_19132, MLOC_19340,
MLOC_19374, MLOC_19422, MLOC_19457, MLOC_19463, MLOC_1947, MLOC_19546, MLOC_19573, MLOC_19614, MLOC_19643, MLOC_19663, MLOC_19666, MLOC_19687, MLOC_19714, MLOC_19772, MLOC_19806, MLOC_1982, MLOC_19822, MLOC_19825, MLOC_19849, MLOC_19902, MLOC_19948, MLOC_1996, MLOC_20010, MLOC_20012, MLOC_20037,
MLOC_20134, MLOC_20140, MLOC_20213, MLOC_20244, MLOC_20277, MLOC_20286, MLOC_20296, MLOC_20297, MLOC_20336, MLOC_20371, MLOC_20434, MLOC_20442, MLOC_20462, MLOC_20479, MLOC_20490, MLOC_20491, MLOC_20588, MLOC_20697, MLOC_20699, MLOC_20746, MLOC_20862, MLOC_209, MLOC_20976, MLOC_20998, MLOC_21009,
MLOC_21014, MLOC_21029, MLOC_21032, MLOC_21036, MLOC_21049, MLOC_21196, MLOC_21205, MLOC_21210, MLOC_21234, MLOC_21266, MLOC_21277, MLOC_21297, MLOC_21359, MLOC_2142, MLOC_21425, MLOC_21438, MLOC_21451, MLOC_21507, MLOC_21553, MLOC_21561, MLOC_21622, MLOC_2164, MLOC_21677, MLOC_21680, MLOC_21734,
MLOC_22004, MLOC_22037, MLOC_22042, MLOC_22078, MLOC_22101, MLOC_22141, MLOC_22146, MLOC_22247, MLOC_22262, MLOC_22285, MLOC_22296, MLOC_22301, MLOC_22315, MLOC_22348, MLOC_22363, MLOC_22365, MLOC_22377, MLOC_22410, MLOC_22542, MLOC_22594, MLOC_22773, MLOC_22796, MLOC_22943, MLOC_23109, MLOC_23208,
MLOC_23209, MLOC_23316, MLOC_23346, MLOC_23368, MLOC_23451, MLOC_23495, MLOC_2356, MLOC_23606, MLOC_23809, MLOC_23826, MLOC_23832, MLOC_23836, MLOC_23846, MLOC_23900, MLOC_23906, MLOC_24056, MLOC_24089, MLOC_24191, MLOC_24260, MLOC_24269, MLOC_24304, MLOC_24308, MLOC_24342, MLOC_244, MLOC_24468,
MLOC_24477, MLOC_24560, MLOC_24657, MLOC_24707, MLOC_24962, MLOC_2502, MLOC_25126, MLOC_25150, MLOC_25271, MLOC_25291, MLOC_25304, MLOC_25370, MLOC_25460, MLOC_25517, MLOC_25537, MLOC_25595, MLOC_25633, MLOC_25781, MLOC_25812, MLOC_25884, MLOC_2603, MLOC_26071, MLOC_26085, MLOC_26106, MLOC_26110,
MLOC_26211, MLOC_26313, MLOC_26380, MLOC_26396, MLOC_26584, MLOC_26619, MLOC_26667, MLOC_26759, MLOC_26813, MLOC_26878, MLOC_27082, MLOC_27171, MLOC_2722, MLOC_27257, MLOC_27279, MLOC_27322, MLOC_27580, MLOC_27609, MLOC_27655, MLOC_2769, MLOC_27901, MLOC_27919, MLOC_27973, MLOC_27993, MLOC_280,
MLOC_2815, MLOC_28179, MLOC_28183, MLOC_286, MLOC_288, MLOC_28804, MLOC_28890, MLOC_289, MLOC_28959, MLOC_29166, MLOC_29420, MLOC_2970, MLOC_29759, MLOC_29888, MLOC_29964, MLOC_30072, MLOC_30192, MLOC_30236, MLOC_30800, MLOC_3087, MLOC_3091, MLOC_31032, MLOC_3107, MLOC_31098, MLOC_31206,
MLOC_31223, MLOC_31279, MLOC_31285, MLOC_31451, MLOC_31603, MLOC_31668, MLOC_31721, MLOC_31807, MLOC_31922, MLOC_31941, MLOC_31965, MLOC_31991, MLOC_32073, MLOC_3226, MLOC_32433, MLOC_32526, MLOC_326, MLOC_32662, MLOC_32671, MLOC_32710, MLOC_32763, MLOC_32821, MLOC_32910, MLOC_32914, MLOC_32946,
MLOC_3298, MLOC_33002, MLOC_33025, MLOC_33069, MLOC_33190, MLOC_3324, MLOC_3329, MLOC_33388, MLOC_33482, MLOC_33499, MLOC_3355, MLOC_33598, MLOC_3374, MLOC_33780, MLOC_33781, MLOC_33787, MLOC_33861, MLOC_33875, MLOC_33896, MLOC_33974, MLOC_34008, MLOC_34029, MLOC_34047, MLOC_34058, MLOC_3419,
MLOC_3422, MLOC_34332, MLOC_34336, MLOC_34394, MLOC_34425, MLOC_34445, MLOC_34453, MLOC_34460, MLOC_34511, MLOC_34543, MLOC_34556, MLOC_34572, MLOC_34586, MLOC_34590, MLOC_34594, MLOC_34653, MLOC_34656, MLOC_34713, MLOC_34812, MLOC_34862, MLOC_34889, MLOC_34919, MLOC_34923, MLOC_34939, MLOC_34978,
MLOC_34982, MLOC_35096, MLOC_35167, MLOC_3525, MLOC_35275, MLOC_3533, MLOC_35344, MLOC_35349, MLOC_35804, MLOC_3587, MLOC_35890, MLOC_35914, MLOC_35934, MLOC_35945, MLOC_35952, MLOC_35998, MLOC_36252, MLOC_3627, MLOC_36299, MLOC_36301, MLOC_36323, MLOC_36382, MLOC_36388, MLOC_36395, MLOC_36404,
MLOC_36488, MLOC_36532, MLOC_36561, MLOC_36618, MLOC_36621, MLOC_36631, MLOC_36677, MLOC_36680, MLOC_36688, MLOC_36707, MLOC_36727, MLOC_36734, MLOC_36752, MLOC_3678, MLOC_36806, MLOC_36811, MLOC_36826, MLOC_3683, MLOC_36847, MLOC_3686, MLOC_36879, MLOC_37017, MLOC_37030, MLOC_37060, MLOC_37081,
MLOC_37108, MLOC_3712, MLOC_37122, MLOC_37135, MLOC_37150, MLOC_3720, MLOC_37204, MLOC_37209, MLOC_3723, MLOC_37255, MLOC_37257, MLOC_37268, MLOC_37295, MLOC_37353, MLOC_37356, MLOC_37369, MLOC_37400, MLOC_37402, MLOC_37423, MLOC_37437, MLOC_37446, MLOC_37459, MLOC_37508, MLOC_37547, MLOC_37550,
MLOC_37551, MLOC_37559, MLOC_37580, MLOC_37631, MLOC_37655, MLOC_37687, MLOC_37722, MLOC_3773, MLOC_37738, MLOC_37741, MLOC_37761, MLOC_37765, MLOC_37792, MLOC_37805, MLOC_3781, MLOC_37816, MLOC_37849, MLOC_37857, MLOC_37882, MLOC_37887, MLOC_37925, MLOC_37996, MLOC_38012, MLOC_38029, MLOC_38048,
MLOC_38090, MLOC_38099, MLOC_38104, MLOC_38105, MLOC_38109, MLOC_38210, MLOC_38229, MLOC_38263, MLOC_38269, MLOC_38273, MLOC_38345, MLOC_38404, MLOC_38408, MLOC_38414, MLOC_38466, MLOC_38472, MLOC_38507, MLOC_38538, MLOC_38560, MLOC_38561, MLOC_38574, MLOC_38578, MLOC_38633, MLOC_38639, MLOC_38647,
MLOC_38689, MLOC_38768, MLOC_38808, MLOC_38826, MLOC_3886, MLOC_38915, MLOC_3892, MLOC_38951, MLOC_38958, MLOC_39000, MLOC_39076, MLOC_3917, MLOC_39179, MLOC_39202, MLOC_39205, MLOC_39332, MLOC_39356, MLOC_39401, MLOC_39423, MLOC_3943, MLOC_3945, MLOC_39495, MLOC_3954, MLOC_39622, MLOC_39638,
MLOC_3965, MLOC_3974, MLOC_39787, MLOC_3981, MLOC_39859, MLOC_39917, MLOC_39943, MLOC_39971, MLOC_39992, MLOC_40029, MLOC_40035, MLOC_40064, MLOC_40112, MLOC_4021, MLOC_40219, MLOC_40261, MLOC_40308, MLOC_40317, MLOC_40346, MLOC_4038, MLOC_4055, MLOC_40585, MLOC_40906, MLOC_40913, MLOC_40915,
MLOC_41081, MLOC_41196, MLOC_4128, MLOC_41281, MLOC_4130, MLOC_4142, MLOC_4144, MLOC_4150, MLOC_41525, MLOC_41589, MLOC_4163, MLOC_4189, MLOC_4231, MLOC_4235, MLOC_42425, MLOC_42436, MLOC_42499, MLOC_42539, MLOC_42598, MLOC_4273, MLOC_4276, MLOC_42762, MLOC_42767, MLOC_4280, MLOC_4294,
MLOC_42952, MLOC_42956, MLOC_4298, MLOC_43022, MLOC_4303, MLOC_4305, MLOC_43104, MLOC_43140, MLOC_43163, MLOC_43197, MLOC_43290, MLOC_43331, MLOC_43339, MLOC_43439, MLOC_4344, MLOC_43447, MLOC_43555, MLOC_4360, MLOC_43603, MLOC_4361, MLOC_43627, MLOC_43665, MLOC_43672, MLOC_43675, MLOC_43729,
MLOC_43743, MLOC_4378, MLOC_43784, MLOC_43795, MLOC_43798, MLOC_43812, MLOC_43821, MLOC_43822, MLOC_43830, MLOC_43889, MLOC_439, MLOC_43918, MLOC_43948, MLOC_43961, MLOC_43985, MLOC_4400, MLOC_44001, MLOC_44024, MLOC_44046, MLOC_44053, MLOC_44072, MLOC_44093, MLOC_44121, MLOC_44133, MLOC_44152,
MLOC_4417, MLOC_4420, MLOC_44207, MLOC_4421, MLOC_44213, MLOC_44214, MLOC_44215, MLOC_44251, MLOC_44271, MLOC_44276, MLOC_44285, MLOC_44316, MLOC_44326, MLOC_44328, MLOC_44334, MLOC_44336, MLOC_44338, MLOC_44370, MLOC_44376, MLOC_44385, MLOC_44386, MLOC_44419, MLOC_44420, MLOC_44423, MLOC_44454,
MLOC_44472, MLOC_44485, MLOC_44488, MLOC_44490, MLOC_44509, MLOC_4451, MLOC_4452, MLOC_44528, MLOC_44567, MLOC_44588, MLOC_44613, MLOC_44617, MLOC_44675, MLOC_4469, MLOC_4470, MLOC_44708, MLOC_44740, MLOC_4477, MLOC_44777, MLOC_44910, MLOC_4492, MLOC_44978, MLOC_44993, MLOC_44998, MLOC_45051,
MLOC_45055, MLOC_45093, MLOC_45120, MLOC_45139, MLOC_45226, MLOC_45258, MLOC_45353, MLOC_4537, MLOC_45400, MLOC_45405, MLOC_45419, MLOC_45508, MLOC_45552, MLOC_4557, MLOC_45576, MLOC_45635, MLOC_45689, MLOC_45727, MLOC_45782, MLOC_45783, MLOC_4594, MLOC_45955, MLOC_46004, MLOC_46083, MLOC_4611,
MLOC_46154, MLOC_46407, MLOC_4670, MLOC_4672, MLOC_46774, MLOC_4680, MLOC_47103, MLOC_47118, MLOC_4724, MLOC_4730, MLOC_47404, MLOC_47452, MLOC_47469, MLOC_47503, MLOC_47637, MLOC_4782, MLOC_47822, MLOC_4783, MLOC_4787, MLOC_47903, MLOC_47957, MLOC_4818, MLOC_48209, MLOC_48231, MLOC_48255,
MLOC_48282, MLOC_48309, MLOC_48315, MLOC_48354, MLOC_48495, MLOC_48573, MLOC_4861, MLOC_48629, MLOC_48704, MLOC_48736, MLOC_48756, MLOC_49166, MLOC_49204, MLOC_49355, MLOC_49381, MLOC_49401, MLOC_49475, MLOC_49567, MLOC_49593, MLOC_4960, MLOC_49654, MLOC_497, MLOC_49822, MLOC_4996, MLOC_50205,
MLOC_5023, MLOC_50278, MLOC_5034, MLOC_50376, MLOC_50439, MLOC_50473, MLOC_50536, MLOC_50578, MLOC_50579, MLOC_50671, MLOC_50679, MLOC_5069, MLOC_50786, MLOC_50847, MLOC_50878, MLOC_50919, MLOC_50938, MLOC_50968, MLOC_50971, MLOC_50975, MLOC_50980, MLOC_51002, MLOC_51009, MLOC_51011, MLOC_51038,
MLOC_51041, MLOC_51062, MLOC_51081, MLOC_51084, MLOC_51098, MLOC_51112, MLOC_51122, MLOC_51160, MLOC_51164, MLOC_51191, MLOC_51224, MLOC_51254, MLOC_51267, MLOC_51278, MLOC_5128, MLOC_51296, MLOC_51339, MLOC_51344, MLOC_51346, MLOC_51377, MLOC_51415, MLOC_5147, MLOC_51487, MLOC_51490, MLOC_51543,
MLOC_51578, MLOC_51581, MLOC_51616, MLOC_51620, MLOC_51667, MLOC_51708, MLOC_5178, MLOC_51781, MLOC_51815, MLOC_51817, MLOC_51834, MLOC_51839, MLOC_51878, MLOC_51897, MLOC_51913, MLOC_51915, MLOC_51948, MLOC_51954, MLOC_51981, MLOC_51995, MLOC_52055, MLOC_52059, MLOC_52070, MLOC_52075, MLOC_52077,
MLOC_52112, MLOC_5212, MLOC_52140, MLOC_5218, MLOC_5225, MLOC_52252, MLOC_52280, MLOC_5229, MLOC_5232, MLOC_52335, MLOC_52338, MLOC_52374, MLOC_52418, MLOC_52429, MLOC_52432, MLOC_52501, MLOC_52523, MLOC_52525, MLOC_52532, MLOC_52584, MLOC_52610, MLOC_52626, MLOC_52632, MLOC_52643, MLOC_52666,
MLOC_52717, MLOC_52748, MLOC_52790, MLOC_5286, MLOC_52864, MLOC_52876, MLOC_52907, MLOC_5291, MLOC_52937, MLOC_52947, MLOC_52949, MLOC_5297, MLOC_52980, MLOC_53018, MLOC_53022, MLOC_53048, MLOC_53063, MLOC_53077, MLOC_53110, MLOC_53147, MLOC_53169, MLOC_53204, MLOC_53239, MLOC_5324, MLOC_53247,
MLOC_53271, MLOC_53283, MLOC_53303, MLOC_53309, MLOC_53321, MLOC_53324, MLOC_53352, MLOC_53451, MLOC_53476, MLOC_53485, MLOC_53492, MLOC_53507, MLOC_53538, MLOC_53578, MLOC_5359, MLOC_5360, MLOC_53679, MLOC_53709, MLOC_53721, MLOC_53728, MLOC_53764, MLOC_53767, MLOC_53820, MLOC_53826, MLOC_53868,
MLOC_53880, MLOC_53881, MLOC_53882, MLOC_5389, MLOC_5393, MLOC_53950, MLOC_53961, MLOC_53965, MLOC_53985, MLOC_5402, MLOC_54024, MLOC_54049, MLOC_54055, MLOC_54106, MLOC_54122, MLOC_54166, MLOC_54198, MLOC_542, MLOC_54247, MLOC_54256, MLOC_54265, MLOC_54267, MLOC_54279, MLOC_54283, MLOC_54295,
MLOC_54296, MLOC_54335, MLOC_54352, MLOC_54361, MLOC_54362, MLOC_54392, MLOC_5441, MLOC_5444, MLOC_54501, MLOC_54514, MLOC_54559, MLOC_54588, MLOC_54597, MLOC_54626, MLOC_54673, MLOC_54700, MLOC_54701, MLOC_54705, MLOC_54747, MLOC_54750, MLOC_54788, MLOC_54795, MLOC_54796, MLOC_54802, MLOC_54853,
MLOC_54856, MLOC_54885, MLOC_54912, MLOC_54921, MLOC_54925, MLOC_54930, MLOC_54942, MLOC_54953, MLOC_54964, MLOC_54979, MLOC_54993, MLOC_55009, MLOC_55033, MLOC_55039, MLOC_5504, MLOC_55056, MLOC_55107, MLOC_55134, MLOC_55150, MLOC_55154, MLOC_55155, MLOC_55160, MLOC_55175, MLOC_552, MLOC_55210,
MLOC_55213, MLOC_55214, MLOC_55261, MLOC_55287, MLOC_55328, MLOC_55351, MLOC_55352, MLOC_5540, MLOC_55406, MLOC_55416, MLOC_55429, MLOC_55435, MLOC_55457, MLOC_55474, MLOC_55495, MLOC_55502, MLOC_55530, MLOC_55540, MLOC_55552, MLOC_55612, MLOC_55641, MLOC_55660, MLOC_55661, MLOC_55720, MLOC_55808,
MLOC_55839, MLOC_55853, MLOC_55854, MLOC_55875, MLOC_55886, MLOC_55909, MLOC_55914, MLOC_55926, MLOC_55928, MLOC_55931, MLOC_55949, MLOC_55964, MLOC_56020, MLOC_56031, MLOC_56062, MLOC_56078, MLOC_56106, MLOC_56151, MLOC_56164, MLOC_56169, MLOC_5617, MLOC_56173, MLOC_56248, MLOC_56278, MLOC_56336,
MLOC_5636, MLOC_56363, MLOC_56398, MLOC_56414, MLOC_56421, MLOC_5643, MLOC_56460, MLOC_56497, MLOC_56521, MLOC_56524, MLOC_56578, MLOC_56579, MLOC_56581, MLOC_56595, MLOC_56629, MLOC_56633, MLOC_56638, MLOC_56652, MLOC_56768, MLOC_56778, MLOC_56817, MLOC_56822, MLOC_56903, MLOC_56904, MLOC_56925,
MLOC_56927, MLOC_5693, MLOC_56944, MLOC_56952, MLOC_56999, MLOC_57066, MLOC_57114, MLOC_57148, MLOC_57168, MLOC_57169, MLOC_5717, MLOC_572, MLOC_57217, MLOC_57218, MLOC_57243, MLOC_57266, MLOC_57307, MLOC_57316, MLOC_57334, MLOC_57345, MLOC_57388, MLOC_57389, MLOC_57406, MLOC_57408, MLOC_57411,
MLOC_5743, MLOC_57458, MLOC_57526, MLOC_57531, MLOC_57550, MLOC_57560, MLOC_57596, MLOC_57623, MLOC_57632, MLOC_57653, MLOC_57671, MLOC_57678, MLOC_57690, MLOC_57691, MLOC_57705, MLOC_57715, MLOC_57791, MLOC_57799, MLOC_57800, MLOC_5782, MLOC_57824, MLOC_57844, MLOC_57850, MLOC_57868, MLOC_57872,
MLOC_57909, MLOC_57932, MLOC_57974, MLOC_57994, MLOC_58027, MLOC_58032, MLOC_5805, MLOC_58050, MLOC_58086, MLOC_58111, MLOC_58115, MLOC_58168, MLOC_5821, MLOC_58262, MLOC_58270, MLOC_58280, MLOC_58322, MLOC_58328, MLOC_58337, MLOC_58338, MLOC_58342, MLOC_58351, MLOC_58380, MLOC_58410, MLOC_58427,
MLOC_58430, MLOC_58449, MLOC_58450, MLOC_58500, MLOC_58526, MLOC_58563, MLOC_58610, MLOC_58616, MLOC_58643, MLOC_58685, MLOC_58721, MLOC_58722, MLOC_58736, MLOC_58748, MLOC_58753, MLOC_58769, MLOC_58791, MLOC_58820, MLOC_5883, MLOC_58835, MLOC_58862, MLOC_58863, MLOC_58892, MLOC_58915, MLOC_58916,
MLOC_58926, MLOC_58931, MLOC_5898, MLOC_59008, MLOC_59047, MLOC_5906, MLOC_59103, MLOC_59105, MLOC_59128, MLOC_59130, MLOC_59143, MLOC_59162, MLOC_59233, MLOC_59257, MLOC_59269, MLOC_5927, MLOC_59287, MLOC_59319, MLOC_59394, MLOC_59412, MLOC_5943, MLOC_59461, MLOC_59465, MLOC_59468, MLOC_59501,
MLOC_59532, MLOC_59542, MLOC_59570, MLOC_59582, MLOC_5962, MLOC_59691, MLOC_59693, MLOC_59726, MLOC_59731, MLOC_59736, MLOC_59749, MLOC_59770, MLOC_59782, MLOC_59788, MLOC_59817, MLOC_59820, MLOC_59840, MLOC_59849, MLOC_59865, MLOC_59869, MLOC_5992, MLOC_59923, MLOC_59940, MLOC_59943, MLOC_59990,
MLOC_60003, MLOC_60056, MLOC_60118, MLOC_6017, MLOC_60179, MLOC_60212, MLOC_60257, MLOC_60265, MLOC_60279, MLOC_60292, MLOC_60304, MLOC_60372, MLOC_6039, MLOC_60490, MLOC_60492, MLOC_60497, MLOC_60511, MLOC_60517, MLOC_60529, MLOC_60533, MLOC_60540, MLOC_60545, MLOC_60591, MLOC_60621, MLOC_60623,
MLOC_60624, MLOC_60626, MLOC_60634, MLOC_60639, MLOC_60647, MLOC_60652, MLOC_60663, MLOC_60676, MLOC_60759, MLOC_6076, MLOC_6077, MLOC_60827, MLOC_60832, MLOC_60889, MLOC_60893, MLOC_60931, MLOC_60996, MLOC_61019, MLOC_61021, MLOC_61026, MLOC_61037, MLOC_61052, MLOC_61062, MLOC_6115, MLOC_61170,
MLOC_61177, MLOC_61199, MLOC_6122, MLOC_61224, MLOC_61260, MLOC_61270, MLOC_61272, MLOC_6134, MLOC_61343, MLOC_61374, MLOC_61379, MLOC_61390, MLOC_61417, MLOC_61437, MLOC_61465, MLOC_61502, MLOC_61507, MLOC_6152, MLOC_6153, MLOC_6154, MLOC_61594, MLOC_61696, MLOC_61698, MLOC_61703, MLOC_61707,
MLOC_61730, MLOC_61751, MLOC_61783, MLOC_61861, MLOC_61879, MLOC_61883, MLOC_61912, MLOC_61917, MLOC_61919, MLOC_6195, MLOC_61951, MLOC_61959, MLOC_61974, MLOC_62000, MLOC_6202, MLOC_62044, MLOC_62094, MLOC_62096, MLOC_62114, MLOC_62134, MLOC_62170, MLOC_62219, MLOC_62277, MLOC_62278, MLOC_62301,
MLOC_62302, MLOC_62319, MLOC_6232, MLOC_62353, MLOC_62359, MLOC_62371, MLOC_62375, MLOC_62397, MLOC_62422, MLOC_62433, MLOC_62438, MLOC_62444, MLOC_62482, MLOC_62491, MLOC_62514, MLOC_62592, MLOC_62605, MLOC_62606, MLOC_62611, MLOC_62632, MLOC_62652, MLOC_62657, MLOC_62674, MLOC_62693, MLOC_62710,
MLOC_62885, MLOC_62889, MLOC_62907, MLOC_62908, MLOC_62924, MLOC_62978, MLOC_62988, MLOC_63006, MLOC_63014, MLOC_63026, MLOC_6303, MLOC_63030, MLOC_63032, MLOC_63087, MLOC_63118, MLOC_63158, MLOC_63196, MLOC_6320, MLOC_63252, MLOC_63270, MLOC_63320, MLOC_63340, MLOC_63349, MLOC_6337, MLOC_63420,
MLOC_63433, MLOC_63439, MLOC_63474, MLOC_63510, MLOC_63534, MLOC_63636, MLOC_63683, MLOC_63685, MLOC_63700, MLOC_63719, MLOC_63726, MLOC_63742, MLOC_63764, MLOC_63766, MLOC_63787, MLOC_63798, MLOC_63812, MLOC_63818, MLOC_63891, MLOC_63893, MLOC_63909, MLOC_63917, MLOC_63940, MLOC_63989, MLOC_64008,
MLOC_64013, MLOC_64014, MLOC_64023, MLOC_6404, MLOC_64079, MLOC_64085, MLOC_64087, MLOC_64103, MLOC_64107, MLOC_64109, MLOC_64130, MLOC_64166, MLOC_64205, MLOC_64233, MLOC_6424, MLOC_64244, MLOC_64335, MLOC_64337, MLOC_64358, MLOC_64362, MLOC_64370, MLOC_64376, MLOC_64447, MLOC_64461, MLOC_64467,
MLOC_64489, MLOC_64498, MLOC_64576, MLOC_6461, MLOC_6464, MLOC_64644, MLOC_64654, MLOC_64669, MLOC_64671, MLOC_64716, MLOC_64724, MLOC_64730, MLOC_64731, MLOC_64744, MLOC_6476, MLOC_64841, MLOC_64860, MLOC_64926, MLOC_64928, MLOC_64929, MLOC_64932, MLOC_64936, MLOC_64943, MLOC_64970, MLOC_64998,
MLOC_64999, MLOC_65005, MLOC_65007, MLOC_65048, MLOC_65056, MLOC_65073, MLOC_65080, MLOC_65090, MLOC_65169, MLOC_65175, MLOC_6521, MLOC_65293, MLOC_65297, MLOC_65317, MLOC_6532, MLOC_6533, MLOC_6534, MLOC_65356, MLOC_65358, MLOC_65361, MLOC_65382, MLOC_65394, MLOC_65419, MLOC_65427, MLOC_65443,
MLOC_65456, MLOC_65471, MLOC_65480, MLOC_65492, MLOC_65513, MLOC_65534, MLOC_65537, MLOC_65595, MLOC_65598, MLOC_65636, MLOC_65683, MLOC_65684, MLOC_65693, MLOC_65709, MLOC_6571, MLOC_65712, MLOC_65713, MLOC_65782, MLOC_65794, MLOC_65812, MLOC_65825, MLOC_65914, MLOC_65928, MLOC_65947, MLOC_65999,
MLOC_66057, MLOC_66066, MLOC_66071, MLOC_66121, MLOC_66148, MLOC_66152, MLOC_6620, MLOC_66206, MLOC_66223, MLOC_66241, MLOC_66242, MLOC_66243, MLOC_66254, MLOC_66285, MLOC_66323, MLOC_66325, MLOC_66327, MLOC_66355, MLOC_66360, MLOC_66385, MLOC_66401, MLOC_66427, MLOC_66482, MLOC_6651, MLOC_66518,
MLOC_66554, MLOC_66580, MLOC_66620, MLOC_66627, MLOC_66646, MLOC_66689, MLOC_66729, MLOC_66753, MLOC_66780, MLOC_66865, MLOC_66883, MLOC_66964, MLOC_66980, MLOC_67012, MLOC_67039, MLOC_67050, MLOC_67060, MLOC_67080, MLOC_67098, MLOC_67106, MLOC_67130, MLOC_67137, MLOC_67139, MLOC_67149, MLOC_67187,
MLOC_67201, MLOC_67219, MLOC_67225, MLOC_67228, MLOC_6725, MLOC_67262, MLOC_67349, MLOC_67356, MLOC_67376, MLOC_67418, MLOC_67423, MLOC_6744, MLOC_67445, MLOC_67482, MLOC_67500, MLOC_67513, MLOC_67533, MLOC_67554, MLOC_67561, MLOC_67573, MLOC_67589, MLOC_67596, MLOC_67627, MLOC_67686, MLOC_67756,
MLOC_67763, MLOC_67799, MLOC_67813, MLOC_67856, MLOC_67865, MLOC_67881, MLOC_67890, MLOC_6793, MLOC_67968, MLOC_68035, MLOC_68089, MLOC_68092, MLOC_68093, MLOC_68105, MLOC_68121, MLOC_68142, MLOC_68168, MLOC_68213, MLOC_68230, MLOC_68238, MLOC_68247, MLOC_68251, MLOC_68274, MLOC_68281, MLOC_68294,
MLOC_68319, MLOC_68371, MLOC_68379, MLOC_68405, MLOC_68414, MLOC_68416, MLOC_68426, MLOC_68444, MLOC_68506, MLOC_68534, MLOC_68554, MLOC_68593, MLOC_68625, MLOC_6868, MLOC_68730, MLOC_68732, MLOC_68747, MLOC_6875, MLOC_68759, MLOC_68764, MLOC_68791, MLOC_68803, MLOC_68839, MLOC_68849, MLOC_6891,
MLOC_68932, MLOC_68945, MLOC_6897, MLOC_69039, MLOC_69075, MLOC_69104, MLOC_6913, MLOC_69133, MLOC_69163, MLOC_69165, MLOC_69175, MLOC_69244, MLOC_69262, MLOC_69265, MLOC_69271, MLOC_6928, MLOC_69295, MLOC_69401, MLOC_69402, MLOC_69405, MLOC_69415, MLOC_69426, MLOC_6943, MLOC_69441, MLOC_69563,
MLOC_69616, MLOC_69617, MLOC_69623, MLOC_69645, MLOC_69661, MLOC_69663, MLOC_69800, MLOC_69804, MLOC_69812, MLOC_69905, MLOC_69909, MLOC_69912, MLOC_69923, MLOC_69925, MLOC_69940, MLOC_69977, MLOC_69997, MLOC_70001, MLOC_70011, MLOC_70019, MLOC_70022, MLOC_70041, MLOC_70089, MLOC_70092, MLOC_70096,
MLOC_70101, MLOC_70104, MLOC_7013, MLOC_70132, MLOC_70140, MLOC_70149, MLOC_70159, MLOC_70161, MLOC_70188, MLOC_70201, MLOC_70211, MLOC_70215, MLOC_70257, MLOC_70277, MLOC_70285, MLOC_70291, MLOC_7030, MLOC_70341, MLOC_70374, MLOC_70436, MLOC_70471, MLOC_70487, MLOC_70520, MLOC_70534, MLOC_70535,
MLOC_70612, MLOC_70673, MLOC_70688, MLOC_70691, MLOC_70705, MLOC_70747, MLOC_70761, MLOC_70831, MLOC_7084, MLOC_70896, MLOC_70900, MLOC_70922, MLOC_70936, MLOC_71008, MLOC_71010, MLOC_71022, MLOC_71026, MLOC_7105, MLOC_71086, MLOC_71116, MLOC_71157, MLOC_71195, MLOC_71202, MLOC_71215, MLOC_71218,
MLOC_71252, MLOC_71295, MLOC_71301, MLOC_71318, MLOC_71324, MLOC_71386, MLOC_71395, MLOC_71399, MLOC_71420, MLOC_71470, MLOC_71502, MLOC_71538, MLOC_71592, MLOC_71615, MLOC_71616, MLOC_71642, MLOC_71661, MLOC_71676, MLOC_71688, MLOC_71727, MLOC_71887, MLOC_71907, MLOC_71910, MLOC_71922, MLOC_71929,
MLOC_72003, MLOC_72012, MLOC_7202, MLOC_72104, MLOC_72136, MLOC_72162, MLOC_72185, MLOC_72191, MLOC_72210, MLOC_72214, MLOC_72249, MLOC_72278, MLOC_72300, MLOC_72332, MLOC_72354, MLOC_72425, MLOC_72431, MLOC_72438, MLOC_72439, MLOC_72453, MLOC_72497, MLOC_72572, MLOC_72577, MLOC_72579, MLOC_72581,
MLOC_72589, MLOC_72595, MLOC_72613, MLOC_72623, MLOC_72630, MLOC_72673, MLOC_72723, MLOC_72726, MLOC_72727, MLOC_72735, MLOC_72800, MLOC_72803, MLOC_72805, MLOC_72842, MLOC_7288, MLOC_72933, MLOC_72942, MLOC_72969, MLOC_73012, MLOC_73037, MLOC_73062, MLOC_73132, MLOC_73138, MLOC_73144, MLOC_73145,
MLOC_73163, MLOC_73166, MLOC_7317, MLOC_73193, MLOC_7325, MLOC_73259, MLOC_73272, MLOC_73275, MLOC_73288, MLOC_73298, MLOC_73312, MLOC_73359, MLOC_73368, MLOC_73381, MLOC_73394, MLOC_73415, MLOC_73438, MLOC_73533, MLOC_73536, MLOC_73563, MLOC_73581, MLOC_73619, MLOC_73623, MLOC_73751, MLOC_73759,
MLOC_73803, MLOC_73823, MLOC_73827, MLOC_73860, MLOC_73862, MLOC_73896, MLOC_73983, MLOC_73984, MLOC_7399, MLOC_74006, MLOC_74009, MLOC_74055, MLOC_7409, MLOC_74117, MLOC_74122, MLOC_74175, MLOC_7419, MLOC_74200, MLOC_74212, MLOC_74266, MLOC_7428, MLOC_74282, MLOC_74301, MLOC_74314, MLOC_74337,
MLOC_74368, MLOC_74417, MLOC_74447, MLOC_74491, MLOC_74492, MLOC_74503, MLOC_74504, MLOC_74528, MLOC_74537, MLOC_74565, MLOC_74596, MLOC_74604, MLOC_74711, MLOC_74728, MLOC_7476, MLOC_74785, MLOC_74791, MLOC_74810, MLOC_74829, MLOC_74840, MLOC_74874, MLOC_74917, MLOC_74926, MLOC_74955, MLOC_74959,
MLOC_74963, MLOC_74974, MLOC_75001, MLOC_75008, MLOC_75017, MLOC_75026, MLOC_75040, MLOC_75101, MLOC_75124, MLOC_7514, MLOC_75141, MLOC_75143, MLOC_75176, MLOC_75184, MLOC_75222, MLOC_75244, MLOC_75255, MLOC_75272, MLOC_75299, MLOC_7530, MLOC_75309, MLOC_75316, MLOC_75364, MLOC_75367, MLOC_75424,
MLOC_75510, MLOC_75538, MLOC_75541, MLOC_75597, MLOC_75620, MLOC_75643, MLOC_75658, MLOC_75668, MLOC_7568, MLOC_75720, MLOC_75769, MLOC_75808, MLOC_75864, MLOC_75882, MLOC_75925, MLOC_75960, MLOC_75969, MLOC_76025, MLOC_7606, MLOC_7610, MLOC_76130, MLOC_76224, MLOC_76250, MLOC_76272, MLOC_76275,
MLOC_76312, MLOC_76406, MLOC_76419, MLOC_76455, MLOC_76462, MLOC_76470, MLOC_76489, MLOC_76493, MLOC_76499, MLOC_7650, MLOC_76523, MLOC_76560, MLOC_7661, MLOC_76672, MLOC_76695, MLOC_76696, MLOC_76700, MLOC_76729, MLOC_76778, MLOC_76780, MLOC_76791, MLOC_769, MLOC_76910, MLOC_7692, MLOC_77015,
MLOC_77032, MLOC_77061, MLOC_77080, MLOC_77090, MLOC_77108, MLOC_77349, MLOC_77359, MLOC_77398, MLOC_7742, MLOC_77464, MLOC_77483, MLOC_77485, MLOC_77511, MLOC_77547, MLOC_77571, MLOC_77700, MLOC_7773, MLOC_77771, MLOC_77796, MLOC_77860, MLOC_77915, MLOC_77923, MLOC_77955, MLOC_7800, MLOC_78015,
MLOC_78042, MLOC_78052, MLOC_7807, MLOC_78081, MLOC_78084, MLOC_78134, MLOC_78154, MLOC_78172, MLOC_78190, MLOC_78195, MLOC_7820, MLOC_78209, MLOC_78222, MLOC_78394, MLOC_7840, MLOC_78406, MLOC_78457, MLOC_78461, MLOC_78515, MLOC_78542, MLOC_78558, MLOC_78591, MLOC_78645, MLOC_78661, MLOC_78676,
MLOC_78707, MLOC_78774, MLOC_78802, MLOC_78808, MLOC_78891, MLOC_79081, MLOC_79101, MLOC_79102, MLOC_79153, MLOC_79171, MLOC_79239, MLOC_79273, MLOC_7930, MLOC_7931, MLOC_79338, MLOC_79354, MLOC_7936, MLOC_79378, MLOC_79473, MLOC_79511, MLOC_79518, MLOC_79585, MLOC_79649, MLOC_79654, MLOC_79661,
MLOC_79692, MLOC_797, MLOC_7972, MLOC_79741, MLOC_79792, MLOC_79866, MLOC_79921, MLOC_79981, MLOC_79988, MLOC_80019, MLOC_80065, MLOC_80090, MLOC_80143, MLOC_80153, MLOC_80177, MLOC_80365, MLOC_80395, MLOC_80432, MLOC_80455, MLOC_80500, MLOC_80559, MLOC_80586, MLOC_80679, MLOC_80690, MLOC_80782,
MLOC_80801, MLOC_80821, MLOC_80835, MLOC_80843, MLOC_80871, MLOC_8093, MLOC_80984, MLOC_80997, MLOC_8100, MLOC_81021, MLOC_81120, MLOC_81125, MLOC_81154, MLOC_81168, MLOC_81219, MLOC_81246, MLOC_81444, MLOC_81484, MLOC_815, MLOC_81542, MLOC_81592, MLOC_81614, MLOC_81623, MLOC_81645, MLOC_81693,
MLOC_81728, MLOC_81801, MLOC_81833, MLOC_81844, MLOC_8187, MLOC_81891, MLOC_81956, MLOC_81960, MLOC_81961, MLOC_8197, MLOC_81977, MLOC_82002, MLOC_82112, MLOC_8220, MLOC_8340, MLOC_8366, MLOC_8368, MLOC_8405, MLOC_841, MLOC_8435, MLOC_8469, MLOC_8485, MLOC_8595, MLOC_8614, MLOC_8686,
MLOC_8734, MLOC_885, MLOC_887, MLOC_9000, MLOC_9039, MLOC_9085, MLOC_91, MLOC_9122, MLOC_9144, MLOC_9183, MLOC_9477, MLOC_9498, MLOC_9727, MLOC_9768, MLOC_9787, MLOC_9800, MLOC_9850, MLOC_9929, MLOC_993, MLOC_9945, MLOC_9958, MLOC_9988
